Glycolysis/gluconeogenesis in Collinsella aerofaciens ERR2230147
Subsystem of AGORA2 Collinsella aerofaciens ERR2230147, a genome-scale metabolic model of Collinsella aerofaciens ERR2230147, version 2.01. It holds 26 reactions and 24 genes.

1. alcohol dehydrogenase (ethanol) (ALCD2x), EC 1.1.1.1, 1.1.1.71
   Ethanol + NAD+ ⇌ Acetaldehyde + H+ + NADH  (cytosol)
   Genes: ERR2230147.contigs.RAST.CDS.1735 or ERR2230147.contigs.RAST.CDS.850

2. Aldehyde Dehydrogenase (Acetaldehyde, NAD) (ALDD2x), EC 1.2.1.3, 1.2.1.5
   Acetaldehyde + H2O + NAD+ → Acetate + 2 H+ + NADH  (cytosol)
   Genes: ERR2230147.contigs.RAST.CDS.832 or ERR2230147.contigs.RAST.CDS.849

3. Acetyl Coenzyme A Synthetase (ACS), EC 6.2.1.1
   Acetate + ATP + CoA → Acetyl-CoA + AMP + Diphosphate  (cytosol)

4. Enolase (ENO), EC 4.2.1.11
   D-Glycerate 2-phosphate ⇌ H2O + Phosphoenolpyruvate  (cytosol)
   Genes: ERR2230147.contigs.RAST.CDS.685

5. Pyruvate Kinase (PYK), EC 2.7.1.40
   ADP + H+ + Phosphoenolpyruvate → ATP + Pyruvate  (cytosol)
   Genes: ERR2230147.contigs.RAST.CDS.617

6. L-Lactate Dehydrogenase (LDH_L), EC 1.1.1.27
   L-lactate + NAD+ ⇌ H+ + NADH + Pyruvate  (cytosol)
   Genes: ERR2230147.contigs.RAST.CDS.372 or ERR2230147.contigs.RAST.CDS.227

7. Pyruvate,phosphate dikinase. (PPDK), EC 2.7.9.1
   ATP + phosphate + Pyruvate → AMP + H+ + Phosphoenolpyruvate + Diphosphate  (cytosol)
   Genes: ERR2230147.contigs.RAST.CDS.1716

8. fructose-1-phosphate kinase (FRUK), EC 2.7.1.56
   ATP + D-Fructose 1-phosphate → ADP + D-Fructose 1,6-bisphosphate + H+  (cytosol)
   Genes: unknown gene and (ERR2230147.contigs.RAST.CDS.1190 or ERR2230147.contigs.RAST.CDS.325)

9. Fructose-Bisphosphate Aldolase (FBA), EC 4.1.2.13
   D-Fructose 1,6-bisphosphate ⇌ Dihydroxyacetone phosphate + Glyceraldehyde 3-phosphate  (cytosol)
   Genes: ERR2230147.contigs.RAST.CDS.802

10. Triose-Phosphate Isomerase (TPI), EC 5.3.1.1
   Dihydroxyacetone phosphate ⇌ Glyceraldehyde 3-phosphate  (cytosol)
   Genes: ERR2230147.contigs.RAST.CDS.1234

11. Glyceraldehyde-3-Phosphate Dehydrogenase (GAPD), EC 1.2.1.12, 1.2.1.59
   Glyceraldehyde 3-phosphate + NAD+ + phosphate ⇌ 3-Phospho-D-glyceroyl phosphate + H+ + NADH  (cytosol)
   Genes: ERR2230147.contigs.RAST.CDS.1232

12. Acylphosphatase (ACYP), EC 3.6.1.7
   3-Phospho-D-glyceroyl phosphate + H2O → 3-Phospho-D-glycerate + H+ + phosphate  (cytosol)
   Genes: ERR2230147.contigs.RAST.CDS.1259

13. Phosphoglycerate Kinase (PGK), EC 2.7.2.3
   3-Phospho-D-glycerate + ATP ⇌ 3-Phospho-D-glyceroyl phosphate + ADP  (cytosol)
   Genes: ERR2230147.contigs.RAST.CDS.1233

14. Phosphoglycerate Mutase (PGM), EC 5.4.2.1, 5.4.2.11, 5.4.2.12
   D-Glycerate 2-phosphate ⇌ 3-Phospho-D-glycerate  (cytosol)
   Genes: ERR2230147.contigs.RAST.CDS.1235

15. Fructose-Bisphosphatase (FBP), EC 3.1.3.11
   D-Fructose 1,6-bisphosphate + H2O → D-Fructose 6-phosphate + phosphate  (cytosol)
   Genes: ERR2230147.contigs.RAST.CDS.287

16. beta-D-Glucose 6-phosphate ketol-isomerase (G6PI3), EC 5.3.1.9
   beta-D-glucose 6-phosphate ⇌ D-Fructose 6-phosphate  (cytosol)
   Genes: ERR2230147.contigs.RAST.CDS.1280

17. Phosphofructokinase (PFK), EC 2.7.1.11
   ATP + D-Fructose 6-phosphate → ADP + D-Fructose 1,6-bisphosphate + H+  (cytosol)
   Genes: ERR2230147.contigs.RAST.CDS.1135

18. Glucose-6-Phosphate Isomerase (PGI), EC 5.3.1.9
   D-Glucose 6-phosphate ⇌ D-Fructose 6-phosphate  (cytosol)
   Genes: ERR2230147.contigs.RAST.CDS.1280

19. aldose 1-epimerase (glucose), reversible (GALM1r), EC 5.1.3.3
   beta D-glucose ⇌ D-glucose  (cytosol)
   Genes: ERR2230147.contigs.RAST.CDS.1208

20. Hexokinase (D-Glucose:ATP) (HEX1), EC 2.7.1.1, 2.7.1.2
   ATP + D-glucose → ADP + D-Glucose 6-phosphate + H+  (cytosol)
   Genes: ERR2230147.contigs.RAST.CDS.711

21. alpha-D-Glucose 6-phosphate ketol-isomerase (G6PI), EC 5.3.1.9
   D-Glucose 6-phosphate ⇌ beta-D-glucose 6-phosphate  (cytosol)
   Genes: ERR2230147.contigs.RAST.CDS.1280

22. Phosphoglucomutase (PGMT), EC 5.4.2.2, 5.4.2.5, 5.4.2.8
   D-Glucose 1-phosphate ⇌ D-Glucose 6-phosphate  (cytosol)

23. glucose-1-phosphate adenylyltransferase (GLGC), EC 2.7.7.27
   ATP + D-Glucose 1-phosphate + H+ → ADP alpha-D-glucoside(2-) + Diphosphate  (cytosol)
   Genes: ERR2230147.contigs.RAST.CDS.1991 and ERR2230147.contigs.RAST.CDS.1990

24. ATPD-glucose 6-phosphotransferase (HEXb), EC 2.7.1.1
   ATP + beta D-glucose → ADP + beta-D-glucose 6-phosphate + H+  (cytosol)
   Genes: ERR2230147.contigs.RAST.CDS.711

25. Phosphofructokinase (PFK_2), EC 2.7.1.11
   ATP + D-Tagatose 6-phosphate → ADP + H+ + D-Tagatose 1,6-biphosphate  (cytosol)
   Genes: ((ERR2230147.contigs.RAST.CDS.1190 or ERR2230147.contigs.RAST.CDS.325) and unknown gene) or ERR2230147.contigs.RAST.CDS.1135

26. D-Glyceraldehyde:NAD+ Oxidoreductase Ec:1.2.1.3 (r0392)
   D-Glyceraldehyde + H2O + NAD+ ⇌ D-glycerate + 2 H+ + NADH  (cytosol)
   Genes: ERR2230147.contigs.RAST.CDS.832 or ERR2230147.contigs.RAST.CDS.849

Genes: ERR2230147.contigs.RAST.CDS.1259, ERR2230147.contigs.RAST.CDS.1735, ERR2230147.contigs.RAST.CDS.850, ERR2230147.contigs.RAST.CDS.832, ERR2230147.contigs.RAST.CDS.849, ERR2230147.contigs.RAST.CDS.685, ERR2230147.contigs.RAST.CDS.802, ERR2230147.contigs.RAST.CDS.287, ERR2230147.contigs.RAST.CDS.1190, ERR2230147.contigs.RAST.CDS.325, ERR2230147.contigs.RAST.CDS.1280, ERR2230147.contigs.RAST.CDS.1208, ERR2230147.contigs.RAST.CDS.1232, ERR2230147.contigs.RAST.CDS.1991, ERR2230147.contigs.RAST.CDS.1990, ERR2230147.contigs.RAST.CDS.711, ERR2230147.contigs.RAST.CDS.372, ERR2230147.contigs.RAST.CDS.227, ERR2230147.contigs.RAST.CDS.1135, ERR2230147.contigs.RAST.CDS.1233, ERR2230147.contigs.RAST.CDS.1235, ERR2230147.contigs.RAST.CDS.1716, ERR2230147.contigs.RAST.CDS.617, ERR2230147.contigs.RAST.CDS.1234